Redox homeostasis > tocopherol biosynthesis > tyrosine aminotransferase
Cucumis sativus, MapMan bin assignment (MapMan store resource 536)

Identifier: 10.6.1
Parent bin: Redox homeostasis > tocopherol biosynthesis

Genes assigned to this bin (1):
- csav3_4g033420
